MapMan bin: Carbohydrate metabolism > sucrose metabolism > translocation > sucrose transporter
Species: Zea mays
Database: MapMan bin assignment (PLAZA 5.0)
Identifier: 3.1.3.1
Parent bin: Carbohydrate metabolism > sucrose metabolism > translocation

Genes assigned to this bin (1):
- LOC100280251 (sucrose transporter 2)
